Protoheme biosynthesis in Flavobacterium pallidum

Class: Porphyrin-containing compound metabolism. Proteins placed by automatic annotation (unreviewed entries).

Sub-pathway: protoheme from protoporphyrin-IX
Step 1 of 1: protoporphyrin ferrochelatase (EC 4.98.1.1); coproporphyrin ferrochelatase (EC 4.99.1.9). Genes: hemH (HYN49_03305, A0A2S1SF75)
  heme b + 2 H(+) = protoporphyrin IX + Fe(2+) [RHEA:22584]
  Fe-coproporphyrin III + 2 H(+) = coproporphyrin III + Fe(2+) [RHEA:49572]
